Organism: Punica granatum
Source: MapMan bin assignment (PLAZA 5.0)

Genes assigned to this bin (1):
- PGR044G0865

MapMan bin: Photosynthesis > photophosphorylation > photosystem I > LHC-I complex > component LHCa6
Identifier: 1.1.4.1.6
Parent bin: Photosynthesis > photophosphorylation > photosystem I > LHC-I complex
